Glyoxylate and dicarboxylate metabolism in Paraoerskovia marina DSM 21750
Subsystem of EMBL GEMs Paraoerskovia marina DSM 21750, a genome-scale metabolic model of Paraoerskovia marina DSM 21750. It holds 3 reactions and 3 genes.
The model file names no subsystems; reactions are grouped by the subsystem or pathway that their identifiers have in BiGG, VMH, KEGG or MetaCyc, so a group may be only a fragment of its pathway.

- Glycolate + O2 -> Glyoxylate + Hydrogen peroxide in the cytosol. Glycolate oxidase (EC 1.1.3.15), encoded by WP_081829687.1.
- Glyoxylate + H2O + NAD+ -> 2 H+ + NADH + Oxalate in the cytosol. Glyoxylate oxidase, encoded by WP_029251872.1.
- Glycine + H2O + O2 -> Glyoxylate + Hydrogen peroxide + Ammonium in the cytosol. Glycine oxidase (EC 1.4.3.19, 1.4.3.3), encoded by WP_052366827.1.